A KEGG organism pathway
Organism: Streptomyces akebiae (Prokaryotes > Bacteria > Actinomycetota > Streptomyces)
Genes are placed on KEGG's reference pathway by orthology. The organism may not use every step.

Reactions
* L-Asparaginyl-tRNA(Asn) => L-Aspartyl-tRNA(Asn). L-Asparaginyl-tRNA(Asn) + L-Glutamate + Orthophosphate + ADP <=> L-Aspartyl-tRNA(Asn) + L-Glutamine + ATP + H2O (R04212, EC 6.3.5.6). Catalysed by aspartyl-tRNA(Asn)/glutamyl-tRNA(Gln) amidotransferase subunit A: gatA (K1J60_13245), K1J60_27745; aspartyl-tRNA(Asn)/glutamyl-tRNA(Gln) amidotransferase subunit B: gatB (K1J60_13235); aspartyl-tRNA(Asn)/glutamyl-tRNA(Gln) amidotransferase subunit C: gatC (K1J60_13250).
* Glutaminyl-tRNA => L-Glutamyl-tRNA(Gln). Glutaminyl-tRNA + L-Glutamate + Orthophosphate + ADP <=> L-Glutamyl-tRNA(Gln) + L-Glutamine + ATP + H2O (R03905, EC 6.3.5.7). Catalysed by aspartyl-tRNA(Asn)/glutamyl-tRNA(Gln) amidotransferase subunit A: gatA, K1J60_27745; aspartyl-tRNA(Asn)/glutamyl-tRNA(Gln) amidotransferase subunit B: gatB; aspartyl-tRNA(Asn)/glutamyl-tRNA(Gln) amidotransferase subunit C: gatC.
* L-Glutamate => L-Glutamyl-tRNA(Glu). tRNA(Glu) + L-Glutamate + ATP <=> L-Glutamyl-tRNA(Glu) + Diphosphate + AMP (R05578, EC 6.1.1.17). Catalysed by glutamyl-tRNA synthetase: gltX (K1J60_12990).

Other genes on the map
* K1J60_21845: tRNA-Ala [K14218]
* K1J60_25675: tRNA-Ala [K14218]
* K1J60_29340: tRNA-Ala [K14218]
* K1J60_29350: tRNA-Ala [K14218]
* K1J60_14170: tRNA-Arg [K14219]
* K1J60_22465: tRNA-Arg [K14219]
* K1J60_25375: tRNA-Arg [K14219]
* K1J60_28775: tRNA-Arg [K14219]
* K1J60_30040: tRNA-Asn [K14220]
* K1J60_30045: tRNA-Asn [K14220]
* K1J60_23000: tRNA-Asp [K14221]
* K1J60_23015: tRNA-Asp [K14221]
* K1J60_27220: tRNA-Cys [K14222]
* K1J60_36655: tRNA-Cys [K14222]
* K1J60_12965: tRNA-Gln [K14223]
* K1J60_12980: tRNA-Gln [K14223]
* K1J60_26080: tRNA-Gln [K14223]
* K1J60_12960: tRNA-Glu [K14224]
* K1J60_12970: tRNA-Glu [K14224]
* K1J60_12975: tRNA-Glu [K14224]
* K1J60_23020: tRNA-Glu [K14224]
* K1J60_20160: tRNA-Gly [K14225]
* K1J60_22895: tRNA-Gly [K14225]
* K1J60_22920: tRNA-Gly [K14225]
* K1J60_22925: tRNA-Gly [K14225]
* K1J60_29115: tRNA-Gly [K14225]
* K1J60_36660: tRNA-Gly [K14225]
* K1J60_27960: tRNA-His [K14226]
* K1J60_21875: tRNA-Ile [K14227]
* K1J60_07115: tRNA-Leu [K14228]
* K1J60_21760: tRNA-Leu [K14228]
* K1J60_26270: tRNA-Leu [K14228]
* K1J60_27395: tRNA-Leu [K14228]
* K1J60_33680: tRNA-Leu [K14228]
* K1J60_35890: tRNA-Leu [K14228]
* K1J60_23050: tRNA-Lys [K14229]
* K1J60_27645: tRNA-Lys [K14229]
* K1J60_27705: tRNA-Lys [K14229]
* K1J60_27780: tRNA-Lys [K14229]
* K1J60_14785: tRNA-Met [K14230]
* K1J60_14795: tRNA-Met [K14230]
* K1J60_17500: tRNA-Met [K14230]
* K1J60_23275: tRNA-Met [K14230]
* K1J60_30050: tRNA-Ile [K14230]
* K1J60_23010: tRNA-Phe [K14231]
* K1J60_04840: tRNA-Pro [K14232]
* K1J60_05020: tRNA-Pro [K14232]
* K1J60_05165: tRNA-Pro [K14232]
* K1J60_19320: tRNA-Pro [K14232]
* K1J60_29120: tRNA-Pro [K14232]
* K1J60_22250: tRNA-Ser [K14233]
* K1J60_22380: tRNA-Ser [K14233]
* K1J60_22460: tRNA-Ser [K14233]
* K1J60_22555: tRNA-Ser [K14233]
* K1J60_22860: tRNA-Ser [K14233]
* K1J60_12090: tRNA-Thr [K14234]
* K1J60_17505: tRNA-Thr [K14234]
* K1J60_19100: tRNA-Thr [K14234]
* K1J60_24075: tRNA-Thr [K14234]
* K1J60_05535: tRNA-Trp [K14235]
* K1J60_17465: tRNA-Trp [K14235]
* K1J60_17530: tRNA-Tyr [K14236]
* K1J60_31645: tRNA-Val [K14237]
* K1J60_36640: tRNA-Val [K14237]
* K1J60_36645: tRNA-Val [K14237]
* K1J60_36650: tRNA-Val [K14237]
* K1J60_36710: tRNA-Val [K14237]
* K1J60_36750: tRNA-Val [K14237]

Name of this pathway: Aminoacyl-tRNA biosynthesis - Streptomyces akebiae
KEGG pathway sakb00970
Class: Genetic Information Processing > Translation
